A KEGG organism pathway
Organism: Phascolarctobacterium succinatutens (Prokaryotes > Bacteria > other Bacillota > Phascolarctobacterium)
Projected from a reference pathway through KEGG orthologs, so not all of it need apply to this organism.
Only part of this genome's gene assignments is listed here.

Reactions
  7-Carboxy-7-carbaguanine => 7-Cyano-7-carbaguanine. 2 ATP + Ammonia + 7-Carboxy-7-carbaguanine <=> 2 AMP + 2 Diphosphate + 7-Cyano-7-carbaguanine (R09978, EC 6.3.4.20). Catalysed by 7-cyano-7-deazaguanine synthase: queC (M5E81_08020).

This pathway is Folate biosynthesis - Phascolarctobacterium succinatutens.
KEGG pathway psuc00790
Class: Metabolism > Metabolism of cofactors and vitamins
